Vesicle trafficking > post-Golgi trafficking > vesicle tethering > Golgin-mediated tethering > golgin (GC1)
Vaccinium macrocarpon, MapMan bin assignment (PLAZA 5.0)

Identifier: 22.3.4.10.3
Parent bin: Vesicle trafficking > post-Golgi trafficking > vesicle tethering > Golgin-mediated tethering

Genes assigned to this bin (1):
- vmacro10859
